# Photosynthesis > CAM/C4 photosynthesis

Organism: Arabidopsis thaliana
Source: MapMan bin assignment (Mercator4 X4, Ensembl Plants 39)

Photosynthesis > CAM/C4 photosynthesis > phosphoenolpyruvate (PEP) carboxylase activity (5):
- PPC1 (phosphoenolpyruvate carboxylase 1)
- PPC2 (phosphoenolpyruvate carboxylase 2)
- PPC3 (phosphoenolpyruvate carboxylase 3)
- PPCK1 (phosphoenolpyruvate carboxylase kinase 1)
- PPCK2 (phosphoenolpyruvate carboxylase kinase 2)

Photosynthesis > CAM/C4 photosynthesis > NAD-dependent malate dehydrogenase (2):
- c-NAD-MDH2 (Lactate/malate dehydrogenase family protein)
- c-NAD-MDH3 (Lactate/malate dehydrogenase family protein)

Identifier: 1.4
Parent bin: Photosynthesis
Child terms with annotated genes: Photosynthesis > CAM/C4 photosynthesis > phosphoenolpyruvate (PEP) carboxylase activity (5); Photosynthesis > CAM/C4 photosynthesis > NAD-dependent malate dehydrogenase (2)
